Organism: Rheinheimera mangrovi LHK132, genome GCF_003990335.1 (Gammaproteobacteria); 4 of 7 orthologous groups of one pathway present.

- Dcd, dCTP deaminase (COG0717; EC 3.5.4.13): EK374_RS11055 (WP_127023283.1, 196 aa)
  dCTP + H2O + H(+) = dUTP + NH4(+)
- Dut, dUTP pyrophosphatase (dUTPase) (COG0756; EC 3.6.1.23): EK374_RS02390 (WP_127019787.1, 152 aa)
  dUTP + H2O = dUMP + diphosphate + H(+)
- ThyA, Thymidylate synthase (COG0207; EC 2.1.1.45): EK374_RS06865 (WP_127021362.1, 277 aa)
  dUMP + (6R)-5,10-methylene-5,6,7,8-tetrahydrofolate = 7,8-dihydrofolate + dTMP
- Tmk, Thymidylate kinase (COG0125; EC 2.7.4.9): EK374_RS11300 (WP_127023413.1, 219 aa)
  dTMP + ATP = dTDP + ADP
Not found in this genome: NrdD (COG1328), Dut2 (COG4508), ThyX (COG1351)

Pathway or system: Thymidylate biosynthesis.
